MapMan bin: Cell wall organisation > sporopollenin
Species: Cardamine hirsuta
Database: MapMan bin assignment (PLAZA 5.0)
Identifier: 21.8
Parent bin: Cell wall organisation
Child terms with annotated genes: Cell wall organisation > sporopollenin > biosynthesis (11); Cell wall organisation > sporopollenin > export (1); Cell wall organisation > sporopollenin > exine wall formation (3)

Cell wall organisation > sporopollenin > biosynthesis (11):
- CARHR061320
- CARHR086540
- CARHR048740
- CARHR243740
- CARHR001190
- CARHR243140
- CARHR000290
- CARHR248080
- CARHR191300
- CARHR269480
- CARHR062430

Cell wall organisation > sporopollenin > export (1):
- CARHR087810

Cell wall organisation > sporopollenin > exine wall formation (3):
CARHR083470, CARHR161200, CARHR200040
